Organism: Triticum dicoccoides
Source: MapMan bin assignment (PLAZA 5.0)

Genes assigned to this bin (2):
- TRIDC2BG028750
- LOC119354005 (NADP-dependent glyceraldehyde-3-phosphate dehydrogenase-like)

MapMan bin: Cellular respiration > glycolysis > cytosolic glycolysis > glyceraldehyde 3-phosphate dehydrogenase activities > NADP-dependent glyceraldehyde 3-phosphate dehydrogenase
Identifier: 2.1.1.4.2
Parent bin: Cellular respiration > glycolysis > cytosolic glycolysis > glyceraldehyde 3-phosphate dehydrogenase activities
